D-Amino acid metabolism - Mycobacteroides abscessus subsp. massiliense CCUG 48898 = JCM 15300
KEGG pathway mabl00470
Organism: Mycobacteroides abscessus subsp. massiliense CCUG 48898 = JCM 15300 (Prokaryotes > Bacteria > Actinomycetota > Mycobacteroides)
Derived from the reference map by orthology, which does not show that the pathway is active here.
Class: Metabolism > Metabolism of other amino acids

## Reactions
* D-Arginine => 5-Guanidino-2-oxopentanoate. D-Arginine + Acceptor + H2O <=> 5-Guanidino-2-oxopentanoate + Ammonia + Reduced acceptor (R11018, EC 1.4.99.6). Catalysed by D-arginine dehydrogenase: MMASJCM_4798.
* L-Alanine <=> D-Alanine (R00401, EC 5.1.1.1). Catalysed by alanine racemase: MMASJCM_3752.
* D-Alanine => D-Alanyl-D-alanine. ATP + 2 D-Alanine <=> ADP + Orthophosphate + D-Alanyl-D-alanine (R01150, EC 6.3.2.4). Catalysed by D-alanine-D-alanine ligase: MMASJCM_3293.
* D-Glutamine => D-Glutamate. D-Glutamine + H2O <=> D-Glutamate + Ammonia (R01579, EC 3.5.1.2). Catalysed by phosphoribosylformylglycinamidine synthase subunit PurQ / glutaminase: MMASJCM_0690.
* D-Glutamate => UDP-N-acetylmuramoyl-L-alanyl-D-glutamate. ATP + UDP-N-acetylmuramoyl-L-alanine + D-Glutamate <=> ADP + Orthophosphate + UDP-N-acetylmuramoyl-L-alanyl-D-glutamate (R02783, EC 6.3.2.9). Catalysed by UDP-N-acetylmuramoylalanine--D-glutamate ligase: MMASJCM_2018.
* L-Glutamate <=> D-Glutamate (R00260, EC 5.1.1.3). Catalysed by glutamate racemase: MMASJCM_1501.
* LL-2,6-Diaminoheptanedioate <=> meso-2,6-Diaminoheptanedioate (R02735, EC 5.1.1.7). Catalysed by diaminopimelate epimerase: MMASJCM_3048.
* meso-2,6-Diaminoheptanedioate => L-Lysine. meso-2,6-Diaminoheptanedioate <=> L-Lysine + CO2 (R00451, EC 4.1.1.20). Catalysed by diaminopimelate decarboxylase: MMASJCM_1166, MMASJCM_1453, MMASJCM_2989.
